Amino sugar and nucleotide sugar metabolism - Plantibacter sp. PA-3-X8
KEGG pathway plap00520
Organism: Plantibacter sp. PA-3-X8 (Prokaryotes > Bacteria > Actinomycetota > Plantibacter)
Derived from the reference map by orthology, which does not show that the pathway is active here.
Only part of this genome's gene assignments is listed here.
Class: Metabolism > Glycan biosynthesis and metabolism

UDP-MurNAc biosynthesis, Fru-6P => UDP-MurNAc (module M00995, complete in this genome)
Step 1: D-Fructose 6-phosphate => D-Glucosamine 6-phosphate. L-Glutamine + D-Fructose 6-phosphate <=> L-Glutamate + D-Glucosamine 6-phosphate (R00768, EC 2.6.1.16). Catalysed by glutamine---fructose-6-phosphate transaminase (isomerizing): glmS (EAO79_09500).
Step 2: D-Glucosamine 6-phosphate <=> alpha-D-Glucosamine 1-phosphate. alpha-D-Glucosamine 1-phosphate <=> D-Glucosamine 6-phosphate (R02060, EC 5.4.2.10). Catalysed by phosphoglucosamine mutase: EAO79_09490.
Step 3: alpha-D-Glucosamine 1-phosphate => N-Acetyl-alpha-D-glucosamine 1-phosphate. Acetyl-CoA + alpha-D-Glucosamine 1-phosphate <=> CoA + N-Acetyl-alpha-D-glucosamine 1-phosphate (R05332, EC 2.3.1.157). Catalysed by bifunctional UDP-N-acetylglucosamine pyrophosphorylase / glucosamine-1-phosphate N-acetyltransferase: glmU (EAO79_10640).
Step 4: N-Acetyl-alpha-D-glucosamine 1-phosphate => UDP-N-acetyl-alpha-D-glucosamine. UTP + N-Acetyl-alpha-D-glucosamine 1-phosphate <=> Diphosphate + UDP-N-acetyl-alpha-D-glucosamine (R00416, EC 2.7.7.23). Catalysed by bifunctional UDP-N-acetylglucosamine pyrophosphorylase / glucosamine-1-phosphate N-acetyltransferase: glmU.
Step 5: UDP-N-acetyl-alpha-D-glucosamine => UDP-N-acetyl-3-(1-carboxyvinyl)-D-glucosamine. Phosphoenolpyruvate + UDP-N-acetyl-alpha-D-glucosamine <=> UDP-N-acetyl-3-(1-carboxyvinyl)-D-glucosamine + Orthophosphate (R00660, EC 2.5.1.7). Catalysed by UDP-N-acetylglucosamine 1-carboxyvinyltransferase: murA (EAO79_11785), EAO79_15290.
Step 6: UDP-N-acetyl-3-(1-carboxyvinyl)-D-glucosamine => UDP-N-acetylmuramate. UDP-N-acetylmuramate + NAD+ <=> UDP-N-acetyl-3-(1-carboxyvinyl)-D-glucosamine + NADH + H+ (R03191, EC 1.3.1.98). Catalysed by UDP-N-acetylmuramate dehydrogenase: EAO79_00370. Alternatively: UDP-N-acetylmuramate + NADP+ <=> UDP-N-acetyl-3-(1-carboxyvinyl)-D-glucosamine + NADPH + H+ (R03192, EC 1.3.1.98). Catalysed by UDP-N-acetylmuramate dehydrogenase: EAO79_00370.

UDP-Glc biosynthesis, Glc => UDP-Glc (module M00549, complete in this genome)
Step 1: alpha-D-Glucose => alpha-D-Glucose 6-phosphate. ATP + alpha-D-Glucose <=> ADP + alpha-D-Glucose 6-phosphate (R01786, EC 2.7.1.2). Catalysed by glucokinase: EAO79_06475, EAO79_12915; glucokinase: EAO79_01720, EAO79_09745, EAO79_14655. Alternatively: Polyphosphate + alpha-D-Glucose <=> Polyphosphate + alpha-D-Glucose 6-phosphate (R02189, EC 2.7.1.63). Catalysed by polyphosphate glucokinase: EAO79_13410.
Step 2: alpha-D-Glucose 6-phosphate <=> D-Glucose 1-phosphate. D-Glucose 1-phosphate <=> alpha-D-Glucose 6-phosphate (R00959, EC 5.4.2.2). Catalysed by phosphoglucomutase: EAO79_01905.
Step 3: D-Glucose 1-phosphate <=> UDP-glucose. UTP + D-Glucose 1-phosphate <=> Diphosphate + UDP-glucose (R00289, EC 2.7.7.9). Catalysed by UTP--glucose-1-phosphate uridylyltransferase: galU (EAO79_10270).

GDP-Man biosynthesis, Fru-6P => GDP-Man (module M01000, complete in this genome)
Step 1: D-Fructose 6-phosphate <=> D-Mannose 6-phosphate. D-Mannose 6-phosphate <=> D-Fructose 6-phosphate (R00772, EC 5.3.1.8). Catalysed by mannose-6-phosphate isomerase: manA (EAO79_06485), manA (EAO79_16680), EAO79_17365.
Step 2: D-Mannose 6-phosphate <=> D-Mannose 1-phosphate (R01818, EC 5.4.2.8). Catalysed by phosphomannomutase: EAO79_17045.
Step 3: D-Mannose 1-phosphate <=> GDP-mannose. GTP + D-Mannose 1-phosphate <=> Diphosphate + GDP-mannose (R00885, EC 2.7.7.13). Catalysed by mannose-1-phosphate guanylyltransferase: EAO79_17115.

UDP-Gal biosynthesis, Gal => UDP-Gal (module M00554, complete in this genome)
Step 1: alpha-D-Galactose => alpha-D-Galactose 1-phosphate. ATP + alpha-D-Galactose <=> ADP + alpha-D-Galactose 1-phosphate (R01092, EC 2.7.1.6). Catalysed by galactokinase: galK (EAO79_09860).
Step 2: alpha-D-Galactose 1-phosphate <=> UDP-alpha-D-galactose. UDP-glucose + alpha-D-Galactose 1-phosphate <=> D-Glucose 1-phosphate + UDP-alpha-D-galactose (R00955, EC 2.7.7.12). Catalysed by UDPglucose--hexose-1-phosphate uridylyltransferase: galT (EAO79_09865).

Further reactions
- 1,6-Anhydro-N-acetyl-beta-muramate => N-Acetylmuramic acid 6-phosphate. ATP + 1,6-Anhydro-N-acetyl-beta-muramate + H2O <=> ADP + N-Acetylmuramic acid 6-phosphate (R12755, EC 2.7.1.170). Catalysed by anhydro-N-acetylmuramic acid kinase: EAO79_03025.
- UDP-glucose => UDP-glucuronate. UDP-glucose + H2O + 2 NAD+ <=> UDP-glucuronate + 2 NADH + 2 H+ (R00286, EC 1.1.1.22). Catalysed by UDPglucose 6-dehydrogenase: EAO79_18315.
- UDP-glucose <=> UDP-alpha-D-galactose (R00291, EC 5.1.3.2). Catalysed by UDP-glucose 4-epimerase: galE (EAO79_16670), EAO79_16875.
- D-Glucosamine 6-phosphate => D-Fructose 6-phosphate. D-Glucosamine 6-phosphate + H2O <=> D-Fructose 6-phosphate + Ammonia (R00765, EC 3.5.99.6). Catalysed by glucosamine-6-phosphate deaminase: nagB (EAO79_03035), EAO79_09750.
- N-Acetyl-D-glucosamine 6-phosphate => D-Glucosamine 6-phosphate. N-Acetyl-D-glucosamine 6-phosphate + H2O <=> D-Glucosamine 6-phosphate + Acetate (R02059, EC 3.5.1.25). Catalysed by N-acetylglucosamine-6-phosphate deacetylase: nagA (EAO79_09810).
- Chitobiose => N-Acetyl-D-glucosamine. Chitobiose + H2O <=> 2 N-Acetyl-D-glucosamine (R00022, EC 3.2.1.52). Catalysed by beta-N-acetylhexosaminidase: EAO79_12660; hexosaminidase: EAO79_04710, EAO79_09840.
- N-Acetylmuramic acid 6-phosphate <=> N-Acetyl-D-glucosamine 6-phosphate. (R)-Lactate + N-Acetyl-D-glucosamine 6-phosphate <=> N-Acetylmuramic acid 6-phosphate + H2O (R08555, EC 4.2.1.126). Catalysed by N-acetylmuramic acid 6-phosphate etherase: murQ (EAO79_02505), murQ (EAO79_03030).
- alpha-D-Glucose 6-phosphate <=> beta-D-Fructose 6-phosphate (R02740, EC 5.3.1.9). Catalysed by glucose-6-phosphate isomerase: EAO79_14155.
- alpha-D-Glucose 6-phosphate <=> D-Fructose 6-phosphate (R13199, EC 5.3.1.9). Catalysed by glucose-6-phosphate isomerase: EAO79_14155.
- D-Glucose 1-phosphate <=> ADP-glucose. ATP + D-Glucose 1-phosphate <=> Diphosphate + ADP-glucose (R00948, EC 2.7.7.27). Catalysed by glucose-1-phosphate adenylyltransferase: EAO79_14245.
- D-Glucose 1-phosphate => dTDP-glucose. dTTP + D-Glucose 1-phosphate <=> Diphosphate + dTDP-glucose (R02328, EC 2.7.7.24). Catalysed by glucose-1-phosphate thymidylyltransferase: rfbA (EAO79_16885).
- Arabinan => L-Arabinose. Arabinan + H2O <=> Arabinan + L-Arabinose (R01762, EC 3.2.1.55). Catalysed by alpha-L-arabinofuranosidase: EAO79_13260, EAO79_18770.
- D-Fructose => D-Fructose 6-phosphate. ATP + D-Fructose <=> ADP + D-Fructose 6-phosphate (R00760, EC 2.7.1.4). Catalysed by fructokinase: EAO79_17670.

Modules complete in this genome
- UDP-Glc biosynthesis, Glc => UDP-Glc (M00549)
- UDP-Gal biosynthesis, Gal => UDP-Gal (M00554)
- UDP-GlcNAc biosynthesis, prokaryotes, Fru-6P => UDP-GlcNAc (M00909)
- UDP-MurNAc biosynthesis, Fru-6P => UDP-MurNAc (M00995)
- GDP-Man biosynthesis, Fru-6P => GDP-Man (M01000)
